A KEGG organism pathway
Organism: Ottowia sp. oral taxon 894 (Prokaryotes > Bacteria > Betaproteobacteria > Ottowia)
Projected from a reference pathway through KEGG orthologs, so not all of it need apply to this organism.

Reactions:
UDP-N-acetyl-alpha-D-glucosamine => UDP-N-acetyl-3-(1-carboxyvinyl)-D-glucosamine. Phosphoenolpyruvate + UDP-N-acetyl-alpha-D-glucosamine <=> UDP-N-acetyl-3-(1-carboxyvinyl)-D-glucosamine + Orthophosphate (R00660, EC 2.5.1.7). Catalysed by UDP-N-acetylglucosamine 1-carboxyvinyltransferase: ADJ79_04485.
UDP-N-acetyl-3-(1-carboxyvinyl)-D-glucosamine => UDP-N-acetylmuramate. UDP-N-acetylmuramate + NAD+ <=> UDP-N-acetyl-3-(1-carboxyvinyl)-D-glucosamine + NADH + H+ (R03191, EC 1.3.1.98). Catalysed by UDP-N-acetylmuramate dehydrogenase: ADJ79_01865.
UDP-N-acetylmuramate => UDP-N-acetylmuramoyl-L-alanine. ATP + UDP-N-acetylmuramate + L-Alanine <=> ADP + Orthophosphate + UDP-N-acetylmuramoyl-L-alanine (R03193, EC 6.3.2.8). Catalysed by UDP-N-acetylmuramate--alanine ligase: murC (ADJ79_04010).
UDP-N-acetylmuramoyl-L-alanine => UDP-N-acetylmuramoyl-L-alanyl-D-glutamate. ATP + UDP-N-acetylmuramoyl-L-alanine + D-Glutamate <=> ADP + Orthophosphate + UDP-N-acetylmuramoyl-L-alanyl-D-glutamate (R02783, EC 6.3.2.9). Catalysed by UDP-N-acetylmuramoylalanine--D-glutamate ligase: ADJ79_03995.
UDPMurNAc(oyl-L-Ala-D-gamma-Glu-L-Lys-D-Ala-D-Ala) + di-trans,poly-cis-Undecaprenyl phosphate => MurAc(oyl-L-Ala-D-gamma-Glu-L-Lys-D-Ala-D-Ala)-diphospho-undecaprenol. UDPMurNAc(oyl-L-Ala-D-gamma-Glu-L-Lys-D-Ala-D-Ala) + di-trans,poly-cis-Undecaprenyl phosphate <=> UMP + MurAc(oyl-L-Ala-D-gamma-Glu-L-Lys-D-Ala-D-Ala)-diphospho-undecaprenol (R05629, EC 2.7.8.13). Catalysed by phospho-N-acetylmuramoyl-pentapeptide-transferase: ADJ79_03990.
MurAc(oyl-L-Ala-D-gamma-Glu-L-Lys-D-Ala-D-Ala)-diphospho-undecaprenol => Undecaprenyl-diphospho-N-acetylmuramoyl-(N-acetylglucosamine)-L-alanyl-gamma-D-glutamyl-L-lysyl-D-alanyl-D-alanine. MurAc(oyl-L-Ala-D-gamma-Glu-L-Lys-D-Ala-D-Ala)-diphospho-undecaprenol + UDP-N-acetyl-alpha-D-glucosamine <=> Undecaprenyl-diphospho-N-acetylmuramoyl-(N-acetylglucosamine)-L-alanyl-gamma-D-glutamyl-L-lysyl-D-alanyl-D-alanine + UDP (R05662, EC 2.4.1.227). Catalysed by UDP-N-acetylglucosamine--N-acetylmuramyl-(pentapeptide) pyrophosphoryl-undecaprenol N-acetylglucosamine transferase: ADJ79_04005.
UDP-N-acetylmuramoyl-L-alanyl-D-glutamate => UDP-N-acetylmuramoyl-L-alanyl-gamma-D-glutamyl-meso-2,6-diaminopimelate. ATP + UDP-N-acetylmuramoyl-L-alanyl-D-glutamate + meso-2,6-Diaminoheptanedioate <=> ADP + Orthophosphate + UDP-N-acetylmuramoyl-L-alanyl-gamma-D-glutamyl-meso-2,6-diaminopimelate (R02788, EC 6.3.2.13). Catalysed by MurE/MurF fusion protein: ADJ79_03985.
UDP-N-acetylmuramoyl-L-alanyl-gamma-D-glutamyl-meso-2,6-diaminopimelate + D-Alanyl-D-alanine => UDP-N-acetylmuramoyl-L-alanyl-D-glutamyl-6-carboxy-L-lysyl-D-alanyl-D-alanine. ATP + UDP-N-acetylmuramoyl-L-alanyl-gamma-D-glutamyl-meso-2,6-diaminopimelate + D-Alanyl-D-alanine <=> ADP + Orthophosphate + UDP-N-acetylmuramoyl-L-alanyl-D-glutamyl-6-carboxy-L-lysyl-D-alanyl-D-alanine (R04617, EC 6.3.2.10). Catalysed by MurE/MurF fusion protein: ADJ79_03985.
UDP-N-acetylmuramoyl-L-alanyl-D-glutamyl-6-carboxy-L-lysyl-D-alanyl-D-alanine + di-trans,poly-cis-Undecaprenyl phosphate => Undecaprenyl-diphospho-N-acetylmuramoyl-L-alanyl-D-glutamyl-meso-2,6-diaminopimeloyl-D-alanyl-D-alanine. UDP-N-acetylmuramoyl-L-alanyl-D-glutamyl-6-carboxy-L-lysyl-D-alanyl-D-alanine + di-trans,poly-cis-Undecaprenyl phosphate <=> UMP + Undecaprenyl-diphospho-N-acetylmuramoyl-L-alanyl-D-glutamyl-meso-2,6-diaminopimeloyl-D-alanyl-D-alanine (R05630, EC 2.7.8.13). Catalysed by phospho-N-acetylmuramoyl-pentapeptide-transferase: ADJ79_03990.
Undecaprenyl-diphospho-N-acetylmuramoyl-L-alanyl-D-glutamyl-meso-2,6-diaminopimeloyl-D-alanyl-D-alanine => Undecaprenyl-diphospho-N-acetylmuramoyl-(N-acetylglucosamine)-L-alanyl-D-glutamyl-meso-2,6-diaminopimeloyl-D-alanyl-D-alanine. Undecaprenyl-diphospho-N-acetylmuramoyl-L-alanyl-D-glutamyl-meso-2,6-diaminopimeloyl-D-alanyl-D-alanine + UDP-N-acetyl-alpha-D-glucosamine <=> Undecaprenyl-diphospho-N-acetylmuramoyl-(N-acetylglucosamine)-L-alanyl-D-glutamyl-meso-2,6-diaminopimeloyl-D-alanyl-D-alanine + UDP (R05032, EC 2.4.1.227). Catalysed by UDP-N-acetylglucosamine--N-acetylmuramyl-(pentapeptide) pyrophosphoryl-undecaprenol N-acetylglucosamine transferase: ADJ79_04005.
UDP-N-acetyl-3-(1-carboxyvinyl)-D-glucosamine => UDP-N-acetylmuramate. UDP-N-acetylmuramate + NADP+ <=> UDP-N-acetyl-3-(1-carboxyvinyl)-D-glucosamine + NADPH + H+ (R03192, EC 1.3.1.98). Catalysed by UDP-N-acetylmuramate dehydrogenase: ADJ79_01865.
D-Alanine <=> D-Alanyl-D-alanine. ATP + 2 D-Alanine <=> ADP + Orthophosphate + D-Alanyl-D-alanine (R01150, EC 6.3.2.4). Catalysed by D-alanine-D-alanine ligase: ADJ79_04015.
trans,trans-Farnesyl diphosphate => di-trans,poly-cis-Undecaprenyl diphosphate. trans,trans-Farnesyl diphosphate + 8 Isopentenyl diphosphate <=> di-trans,poly-cis-Undecaprenyl diphosphate + 8 Diphosphate (R06447, EC 2.5.1.31). Catalysed by undecaprenyl diphosphate synthase: ADJ79_01630.
di-trans,poly-cis-Undecaprenyl diphosphate => di-trans,poly-cis-Undecaprenyl phosphate. di-trans,poly-cis-Undecaprenyl diphosphate + H2O <=> di-trans,poly-cis-Undecaprenyl phosphate + Orthophosphate (R05627, EC 3.6.1.27). Catalysed by undecaprenyl-diphosphatase: ADJ79_08820.

Other genes on the map:
ADJ79_05065: penicillin-binding protein [K05366; EC 2.4.99.28, 3.4.16.4]
ADJ79_00310: penicillin-binding protein [K05367; EC 2.4.99.28]
ADJ79_04000: cell division protein FtsW [K03588; EC 2.4.99.28]
ADJ79_02055: ADP-ribosylglycohydrolase [K05837; EC 2.4.99.28]
ADJ79_03980: cell division protein [K03587; EC 3.4.16.4]
ADJ79_11525: cytochrome

Name of this pathway: Peptidoglycan biosynthesis - Ottowia sp. oral taxon 894
KEGG pathway oto00550
Class: Metabolism > Glycan biosynthesis and metabolism

Peptidoglycan is a macromolecule made of long aminosugar strands cross-linked by short peptides. It forms the cell wall in bacteria surrounding the cytoplasmic membrane. The glycan strands are typically comprised of repeating N-acetylglucosamine (GlcNAc) and N-acetylmuramic acid (MurNAc) disaccharides. Each MurNAc is linked to a peptide of three to five amino acid residues. Disaccharide subunits are first assembled on the cytoplasmic side of the bacterial membrane on a polyisoprenoid anchor (lipid I and II). Polymerization of disaccharide subunits by transglycosylases and cross-linking of glycan strands by transpeptidases occur on the other side of the membrane. Bacterial cell wall biosynthesis inhibitors form a major class of antibiotics.
